Oxidative phosphorylation in Pelomicrobium methylotrophicum

Class: Energy metabolism. Proteins placed by automatic annotation (unreviewed entries).

Member: cytochrome-c oxidase (EC 7.1.1.9). Genes: ccoN (FR698_06790, A0A5C7EM64), ctaD (FR698_12995, A0A5C7ERJ2)
  4 Fe(II)-[cytochrome c] + O2 + 8 H(+)(in) = 4 Fe(III)-[cytochrome c] + 2 H2O + 4 H(+)(out) [RHEA:11436]
Other members. Genes: ccoP (FR698_06805, A0A5C7EJB9), FR698_14805 (A0A5C7ERS0)
